Nutrient uptake > metal homeostasis > iron > regulation > iron homeostasis regulator (POPEYE)
Physcomitrium patens, MapMan bin assignment (PLAZA 5.0)

Identifier: 25.4.2.1.4
Parent bin: Nutrient uptake > metal homeostasis > iron > regulation

Genes assigned to this bin (2):
- LOC112288533 (uncharacterized LOC112288533)
- LOC112285030 (uncharacterized LOC112285030)
